Respiration in Paeniclostridium sordellii R31809
Subsystem of AGORA2 Paeniclostridium sordellii R31809, a genome-scale metabolic model of Paeniclostridium sordellii R31809, version 2.01. It holds 6 reactions and 9 genes.
Reactions are grouped by the subsystem they have in other AGORA2 strains.

1. ATP synthase (four protons for one ATP), EC 3.6.3.14
   ADP [cytoplasm] + 4 proton [extracellular] + hydrogenphosphate [cytoplasm] => ATP [cytoplasm] + Water [cytoplasm] + 3 proton [cytoplasm]
   Genes: unknown gene and Paeniclostridium_sordellii_R31809__.RAST.CDS.3438 and Paeniclostridium_sordellii_R31809__.RAST.CDS.3439 and Paeniclostridium_sordellii_R31809__.RAST.CDS.3441 and Paeniclostridium_sordellii_R31809__.RAST.CDS.3442 and Paeniclostridium_sordellii_R31809__.RAST.CDS.3434 and unknown genes and Paeniclostridium_sordellii_R31809__.RAST.CDS.3440
   MetaNetX MNXR81785

2. cytochrome oxidase bd (ubiquinol-8: 2 protons), EC 1.10.3.14
   2 proton [cytoplasm] + 0.5 O2 [cytoplasm] + Ubiquinol-8 [cytoplasm] => Water [cytoplasm] + 2 proton [extracellular] + Ubiquinone-8 [cytoplasm]
   Genes: Paeniclostridium_sordellii_R31809__.RAST.CDS.1561 and unknown genes
   MetaNetX MNXR55178

3. hydrogen:ferredoxin oxidoreductase, EC 1.12.7.2
   Reduced ferredoxin => Oxidized ferredoxin + Hydrogen  (cytoplasm)

4. NADH dehydrogenase (menaquinone-8 & 0 protons), EC 1.6.5.3
   proton + Menaquinone 8 + Nicotinamide adenine dinucleotide - reduced => Menaquinol 8 + Nicotinamide adenine dinucleotide  (cytoplasm)
   Genes: Paeniclostridium_sordellii_R31809__.RAST.CDS.1849 or Paeniclostridium_sordellii_R31809__.RAST.CDS.178
   MetaNetX MNXR83428

5. NADH dehydrogenase (ubiquinone-8 ), EC 1.6.5.3
   proton + Nicotinamide adenine dinucleotide - reduced + Ubiquinone-8 => Nicotinamide adenine dinucleotide + Ubiquinol-8  (cytoplasm)
   Genes: Paeniclostridium_sordellii_R31809__.RAST.CDS.178 or Paeniclostridium_sordellii_R31809__.RAST.CDS.1849
   MetaNetX MNXR83430

6. NADH dehydrogenase (demethylmenaquinone-8 & 0 protons), EC 1.6.5.3
   2-Demethylmenaquinone 8 + proton + Nicotinamide adenine dinucleotide - reduced => 2-Demethylmenaquinol 8 + Nicotinamide adenine dinucleotide  (cytoplasm)
   Genes: Paeniclostridium_sordellii_R31809__.RAST.CDS.1849 or Paeniclostridium_sordellii_R31809__.RAST.CDS.178
   MetaNetX MNXR26765